L-serine biosynthesis in Achromobacter dolens

Class: Amino-acid biosynthesis. Proteins placed by automatic annotation (unreviewed entries).

Sub-pathway: L-serine from 3-phospho-D-glycerate
Step 2 of 3: phosphoserine transaminase (EC 2.6.1.52). Genes: serC (LMG26841_03292, A0A6S7D483)
  O-phospho-L-serine + 2-oxoglutarate = 3-phosphooxypyruvate + L-glutamate [RHEA:14329]
  4-(phosphooxy)-L-threonine + 2-oxoglutarate = (R)-3-hydroxy-2-oxo-4-phosphooxybutanoate + L-glutamate [RHEA:16573]
Step 3 of 3: phosphoserine phosphatase (EC 3.1.3.3). Genes: serB (LMG26841_02430, A0A6S7CRX6)
  O-phospho-L-serine + H2O = L-serine + phosphate [RHEA:21208]
  O-phospho-D-serine + H2O = D-serine + phosphate [RHEA:24873]
Step 3 of 3: phosphoserine phosphatase (EC 3.1.3.3). Genes: LMG26841_03090 (A0A6S7D0Y4)
  O-phospho-D-serine + H2O = D-serine + phosphate [RHEA:24873]
  O-phospho-L-serine + H2O = L-serine + phosphate [RHEA:21208]
